Organism: Ceratophyllum demersum
Source: MapMan bin assignment (PLAZA 5.0)

Genes assigned to this bin (1):
- CDE04G2826

MapMan bin: Coenzyme metabolism > iron-sulfur cluster assembly machinery > mitochondrial ISC system > transfer phase > assembly factor (IBA57)
Identifier: 7.11.2.2.4
Parent bin: Coenzyme metabolism > iron-sulfur cluster assembly machinery > mitochondrial ISC system > transfer phase
